Exopolysaccharide biosynthesis - Bacteroides fragilis YCH46
KEGG pathway bfr00543
Organism: Bacteroides fragilis YCH46 (Prokaryotes > Bacteria > Bacteroidota > Bacteroides)
Projected from a reference pathway through KEGG orthologs, so not all of it need apply to this organism.
Class: Metabolism > Glycan biosynthesis and metabolism

[Genes]
* BF3278: membrane-bound O-acyltransferase [K19294]
* BF4136: alginate O-acetylation protein [K19294]
* BF0087: serine acetyltransferase [K00640; EC 2.3.1.30]
* BF2785: serine acetyltransferase [K00640; EC 2.3.1.30]
